Organism: Ostreococcus lucimarinus
Source: MapMan bin assignment (Mercator4 X4, Ensembl Plants 39)

Genes assigned to this bin (1):
- OSTLU_37392 (hypothetical protein)

MapMan bin: Cell wall > lignin > monolignol synthesis > caffeoyl-CoA 3-O-methyltransferase (CCoA-OMT)
Identifier: 21.6.1.4
Parent bin: Cell wall > lignin > monolignol synthesis
